MapMan bin: Phytohormone action > abscisic acid > conjugation and degradation > abscisic acid hydroxylase
Species: Zoysia japonica ssp. nagirizaki
Database: MapMan bin assignment (PLAZA 5.0)
Identifier: 11.1.3.2
Parent bin: Phytohormone action > abscisic acid > conjugation and degradation

Genes assigned to this bin (5):
- Zjn_sc00007.1.g07650.1.sm.mkhc
- Zjn_sc00015.1.g03450.1.am.mk
- Zjn_sc00018.1.g03610.1.sm.mkhc
- Zjn_sc00022.1.g04060.1.sm.mkhc
- Zjn_sc00039.1.g01140.1.am.mkhc
